Terpenoid backbone biosynthesis in Dickeya zeae (strain Ech1591)
Subsystem of Path2Models BMID000000140652, a genome-scale metabolic model of Dickeya zeae (strain Ech1591). It holds 17 reactions and 19 genes.
The model assigns no subsystems; reactions are grouped by the KEGG pathway of their KEGG reaction, so a group may be only a fragment of its pathway. Arrows are two-way because the pipeline did not curate directions.

1. 1-Deoxy-D-xylulose-5-phosphate pyruvate-lyase (carboxylating) (MNXR1819_i), EC 2.2.1.7
   H(+) + pyruvate + D-glyceraldehyde 3-phosphate ⇌ CO(2) + 1-deoxy-D-xylulose 5-phosphate(2-)  (intracellular)
   Genes: dxs or MetaCyc_GJ85_3153_MONOMER

2. 1-Deoxy-D-xylulose-5-phosphate isomeroreductase (MNXR1818_i), EC 1.1.1.267
   H(+) + NADPH + 1-deoxy-D-xylulose 5-phosphate(2-) ⇌ 2-C-methyl-D-erythritol 4-phosphate(2-) + NADP(+)  (intracellular)
   Genes: ispC or MetaCyc_GJ85_3229_MONOMER

3. CTP: 2-C-Methyl-D-erythritol 4-phosphate cytidylyltransferase (MNXR3483_i), EC 2.7.7.60
   H(+) + diphosphate(3-) + 4-CDP-2-C-methyl-D-erythritol(2-) ⇌ H(+) + 2-C-methyl-D-erythritol 4-phosphate(2-) + CTP(3-)  (intracellular)
   Genes: ispD or MetaCyc_GJ85_855_MONOMER

4. dimethyallyl diphosphate:NADP+ oxidoreductase (MNXR57608_i), EC 1.17.1.2
   Dimethylallyl diphosphate + H2O + NADP(+) ⇌ H(+) + NADPH + 1-hydroxy-2-methyl-2-(E)-butenyl 4-diphosphate  (intracellular)
   Genes: ispH or MetaCyc_GJ85_570_MONOMER

5. (E)-4-hydroxy-3-methylbut-2-en-1-yl-diphosphate:oxidized ferredoxin oxidoreductase (hydrating) (MNXR57061_i), EC 1.17.7.1
   H(+) + 2-C-methyl-D-erythritol 2,4-cyclic diphosphate(2-) + 2 reduced ferredoxin ⇌ 2 oxidized ferredoxin + H2O + 1-hydroxy-2-methyl-2-(E)-butenyl 4-diphosphate  (intracellular)
   Genes: ispG or MetaCyc_GJ85_1160_MONOMER

6. R08210 (MNXR55241_i), EC 1.17.1.2
   Dimethylallyl diphosphate + H2O + NAD(+) ⇌ H(+) + NADH(2-) + 1-hydroxy-2-methyl-2-(E)-butenyl 4-diphosphate  (intracellular)
   Genes: ispH

7. isopentenyl-diphosphate:NAD(P)+ oxidoreductase (MNXR57060_i), EC 1.17.1.2
   H2O + NADP(+) + Isopentenyl diphosphate ⇌ H(+) + NADPH + 1-hydroxy-2-methyl-2-(E)-butenyl 4-diphosphate  (intracellular)
   Genes: ispH or MetaCyc_GJ85_570_MONOMER

8. isopentenyl-diphosphate:NAD+ oxidoreductase (MNXR55660_i), EC 1.17.1.2
   H2O + NAD(+) + Isopentenyl diphosphate ⇌ H(+) + NADH(2-) + 1-hydroxy-2-methyl-2-(E)-butenyl 4-diphosphate  (intracellular)
   Genes: ispH

9. 2-trans,6-trans-farnesol:NADP+ 1-oxidoreductase (MNXR7098_i), EC 1.1.1.216
   H(+) + (2E,6E)-farnesal + NADPH ⇌ (2E,6E)-farnesol + NADP(+)  (intracellular)

10. ATP:4-(Cytidine 5'-diphospho)-2-C-methyl-D-erythritol 2-phosphotransferase (MNXR1102_i), EC 2.7.1.148
   H(+) + 4-CDP-2-C-methyl-D-erythritol 2-phosphate + ADP ⇌ 4-CDP-2-C-methyl-D-erythritol(2-) + ATP  (intracellular)
   Genes: ispE or MetaCyc_GJ85_2122_MONOMER

11. 2-Phospho-4-(cytidine 5'-diphospho)-2-C-methyl-D-erythritol CMP-lyase (cyclizing) (MNXR3474_i), EC 4.6.1.12
   4-CDP-2-C-methyl-D-erythritol 2-phosphate ⇌ 2-C-methyl-D-erythritol 2,4-cyclic diphosphate(2-) + CMP  (intracellular)
   Genes: ispF or MetaCyc_GJ85_856_MONOMER

12. Isopentenyl-diphosphate delta3-delta2-isomerase (MNXR55657_i), EC 5.3.3.2
   Dimethylallyl diphosphate ⇌ Isopentenyl diphosphate  (intracellular)

13. GPPSYN-RXN (MNXR55238_i), EC 2.5.1.1, 2.5.1.10, 2.5.1.29
   Dimethylallyl diphosphate + Isopentenyl diphosphate ⇌ Geranyl diphosphate + diphosphate(3-)  (intracellular)
   Genes: ispA

14. Geranyl-diphosphate:isopentenyl-diphosphate geranyltrans-transferase (MNXR55607_i), EC 2.5.1.1, 2.5.1.10, 2.5.1.29
   Geranyl diphosphate + Isopentenyl diphosphate ⇌ diphosphate(3-) + Farnesyl diphosphate  (intracellular)
   Genes: ispA or MetaCyc_GJ85_3152_MONOMER

15. (2E,6E)-farnesyl-diphosphate:isopentenyl-diphosphate cistransferase (adding 8 isopentenyl units) (MNXR55990_i), EC 2.5.1.31
   Farnesyl diphosphate + 8 Isopentenyl diphosphate ⇌ 8 diphosphate(3-) + Undecaprenyl diphosphate  (intracellular)
   Genes: ispU

16. (2E,6E)-farnesyl-diphosphate:isopentenyl-diphosphate farnesyltranstransferase (adding 5 isopentenyl units) (MNXR55805_i), EC 2.5.1.90
   Farnesyl diphosphate + 5 Isopentenyl diphosphate ⇌ 5 diphosphate(3-) + all-trans-Octaprenyl diphosphate  (intracellular)
   Genes: ispB

17. (2E,6E)-farnesyl-diphosphate:isopentenyl-diphosphate farnesyltranstransferase (adding 4 isopentenyl units) (MNXR57009_i), EC 2.5.1.30
   Farnesyl diphosphate + 4 Isopentenyl diphosphate ⇌ 4 diphosphate(3-) + all-trans-Heptaprenyl diphosphate  (intracellular)
   Genes: MetaCyc_GJ85_3559_MONOMER

Genes: dxs, MetaCyc_GJ85_3153_MONOMER, ispC, MetaCyc_GJ85_3229_MONOMER, ispD, MetaCyc_GJ85_855_MONOMER, ispE, MetaCyc_GJ85_2122_MONOMER, ispF, MetaCyc_GJ85_856_MONOMER, ispG, MetaCyc_GJ85_1160_MONOMER, ispH, MetaCyc_GJ85_570_MONOMER, ispA, MetaCyc_GJ85_3152_MONOMER, ispU, ispB, MetaCyc_GJ85_3559_MONOMER